# Candidatus Caldiarchaeum subterraneum

Carbohydrate-active enzymes of this genome, by CAZy family (locus or protein name [GenBank protein]).
Taxonomy ID: 311458
Lineage: cellular organisms; Archaea; TACK group; Thaumarchaeota; unclassified Thaumarchaeota; Candidatus Caldiarchaeum
GlycosylTransferases (GT) in 20 proteins

GT1
  HGMM_F09F01C27 [BAJ48891.1]
GT2
  HGMM_F08E07C24 [BAJ48410.1]
  HGMM_F22F09C08 [BAJ46758.1]
  HGMM_F29F08C14 [BAJ47405.1]
  HGMM_F33A05C17 [BAJ48178.1]
  HGMM_F50B05C24 [BAJ48473.1]
  HGMM_F51A06C32 [BAJ49190.1]
  HGMM_F51A06C34 [BAJ49191.1]
  HGMM_F51A06C35 (fragment) [BAJ49192.1]
  HGMM_F51A06C38 [BAJ49195.1]
  HGMM_F52D03C18 [BAJ48837.1]
  HGMM_F53G09C30 [BAJ49636.1]
  HGMM_F55C09C30 [BAJ47034.1]
GT4
  HGMM_F15C07C29 [BAJ47212.1]
  HGMM_F39F10C35 [BAJ47785.1]
  HGMM_F51A09C18 [BAJ47285.1]
  HGMM_F51A09C19 (fragment) [BAJ47286.1]
  HGMM_F51A09C24 (fragment) [BAJ47291.1]
GT39
  HGMM_F55E04C20 [BAJ47364.1]
GT66
  HGMM_F09F10C25 [BAJ47703.1]